A KEGG organism pathway
Organism: Chlamydia gallinacea (Prokaryotes > Bacteria > Chlamydiota > Chlamydia)
Derived from the reference map by orthology, which does not show that the pathway is active here.

Reactions
L-Aspartate => 4-Phospho-L-aspartate. ATP + L-Aspartate <=> ADP + 4-Phospho-L-aspartate (R00480, EC 2.7.2.4). Catalysed by aspartate kinase: M787_000405.
4-Phospho-L-aspartate => L-Aspartate 4-semialdehyde. L-Aspartate 4-semialdehyde + Orthophosphate + NADP+ <=> 4-Phospho-L-aspartate + NADPH + H+ (R02291, EC 1.2.1.11). Catalysed by aspartate-semialdehyde dehydrogenase: M787_000410.
Glycine <=> L-Serine. 5,10-Methylenetetrahydrofolate + Glycine + H2O <=> Tetrahydrofolate + L-Serine (R00945, EC 2.1.2.1). Catalysed by glycine hydroxymethyltransferase: M787_003055.
Dihydrolipoylprotein => Lipoylprotein. Dihydrolipoylprotein + NAD+ <=> Lipoylprotein + NADH + H+ (R03815, EC 1.8.1.4). Catalysed by dihydrolipoyl dehydrogenase: M787_001505.
L-Serine => Phosphatidylserine. CDP-diacylglycerol + L-Serine <=> CMP + Phosphatidylserine (R01800, EC 2.7.8.8). Catalysed by CDP-diacylglycerol---serine O-phosphatidyltransferase: M787_000755.
2-Phospho-D-glycerate <=> 3-Phospho-D-glycerate (R01518, EC 5.4.2.11). Catalysed by 2,3-bisphosphoglycerate-dependent phosphoglycerate mutase: M787_001355.

Other genes on the map
M787_003585: glycine cleavage protein H-like protein [K02437]

The pathway described above: Glycine, serine and threonine metabolism - Chlamydia gallinacea
KEGG pathway cgz00260
Class: Metabolism > Amino acid metabolism
